Bacillus paralicheniformis ATCC 9945a

Carbohydrate-active enzymes of this genome, by CAZy family (locus or protein name [GenBank protein]).
Taxonomy ID: 766760
Lineage: cellular organisms; Bacteria; Bacillati; Bacillota; Bacilli; Caryophanales; Bacillaceae; Bacillus; Bacillus subtilis group; Bacillus paralicheniformis
Glycoside Hydrolases (GH) in 67 proteins; GlycosylTransferases (GT) in 46 proteins; Polysaccharide Lyases (PL) in 8 proteins; Carbohydrate Esterases (CE) in 13 proteins; Auxiliary Activitys (AA) in 1 proteins; Carbohydrate-Binding Modules (CBM) in 24 proteins

GH1
  BaLi_c41640 (Gmud2) [AGN38476.1]
  BaLi_c04030 (BglC) [AGN34817.1]
  BaLi_c26460 (Gmud1) [AGN36993.1]
  BaLi_c41910 [AGN38503.1]
  BaLi_c42060 (BglH) [AGN38518.1]
  BaLi_c08360 (fragment) [AGN35231.1]
  BaLi_c28580 [AGN37206.1]
GH3
  BaLi_c02080 (YbbD) [AGN34629.1]
GH3+CBM92+CBM6
  BaLi_c36070 [AGN37922.1]
GH4
  BaLi_c28640 [AGN37212.1]
  BaLi_c12680 (MelA) [AGN35637.1]
  BaLi_c03540 (Lich1) [AGN34768.1]
  BaLi_c09590 (MalA) [AGN35353.1]
  BaLi_c40950 (Lich2) [AGN38407.1]
GH5
  BaLi_c19160 (CelB) [AGN36284.1]
  BaLi_c19170 (CelD) [AGN36285.1]
GH5+CBM3
  BaLi_c21530 (EglS) [AGN36513.1]
GH8
  BaLi_c13740 [AGN35743.1]
GH9+CBM3
  BaLi_c19140 (EglA) [AGN36282.1]
GH11
  xylanase (XynA;BaLi_c05970) [AGN35000.1]
GH12
  BaLi_c33850 (Cel12A) [AGN37700.1]
GH13
  BaLi_c07530 (MalL) [AGN35149.1]
  BaLi_c33820 (YugT) [AGN37697.1]
  BaLi_c09000 (TreA) [AGN35294.1]
  α-amylase (AmyL;BaLi_c07450) [AGN35141.1]
GH16
  BaLi_c31440 (BglS) [AGN37488.1]
GH18
  BaLi_c08870 (YvbX) [AGN35282.1]
  BaLi_c03580 [AGN34772.1]
GH18+CBM5
  BaLi_c03570 [AGN34771.1]
GH23
  BaLi_c13860 (YjbJ) [AGN35755.1]
  BaLi_c22820 (YocA) [AGN36632.1]
GH26
  BaLi_c08230 (GmuG) [AGN35218.1]
GH28
  BaLi_c35760 [AGN37891.1]
GH30
  BaLi_c36430 (XynC) [AGN37958.1]
GH31
  BaLi_c21830 [AGN36539.1]
  BaLi_c36060 [AGN37921.1]
GH32
  BaLi_c41700 (Frua3) [AGN38482.1]
  BaLi_c37130 (LevB) [AGN38028.1]
  BaLi_c40300 (SacA) [AGN38342.1]
GH32+CBM66
  BaLi_c29230 (SacC) [AGN37269.1]
GH33
  BaLi_c35650 [AGN37880.1]
GH42
  BaLi_c04670 [AGN34877.1]
  BaLi_c42680 (GanA) [AGN38580.1]
  BaLi_c15230 (YesZ) [AGN35891.1]
GH43
  BaLi_c31100 (Abna2) [AGN37455.1]
  BaLi_c42100 (AbnB) [AGN38522.1]
  BaLi_c14320 (Abna1) [AGN35801.1]
GH43+CBM6
  BaLi_c36440 (XynD) [AGN37959.1]
GH43+CBM91
  BaLi_c09670 [AGN35361.1]
  BaLi_c29190 (Xynb2) [AGN37265.1]
  BaLi_c09680 (Xynb1) [AGN35362.1]
GH48
  BaLi_c19150 (CelA) [AGN36283.1]
GH51
  BaLi_c31020 (AbfA) [AGN37447.1]
GH53
  BaLi_c42670 (GanB) [AGN38579.1]
GH65
  BaLi_c07520 (Malk1) [AGN35148.1]
GH68
  BaLi_c37120 (SacB) [AGN38027.1]
GH73
  BaLi_c38330 (LytD) [AGN38145.1]
GH105
  BaLi_c15130 (YesR) [AGN35881.1]
  BaLi_c32370 (YteR) [AGN37581.1]
GH126
  BaLi_c42230 (YdaJ) [AGN38535.1]
GH171
  BaLi_c02070 (YbbC) [AGN34628.1]
GHnc
  BaLi_c07040 [AGN35100.1]
GT1
  BaLi_c19830 (YjiC) [AGN36351.1]
  BaLi_c09420 (YdhE) [AGN35336.1]
  BaLi_c05520 (YojK) [AGN34962.1]
GT2
  BaLi_c41810 (YkcC) [AGN38493.1]
  BaLi_c40270 (YwdF) [AGN38339.1]
  BaLi_c09850 (CsbB) [AGN35379.1]
  BaLi_c36930 (EpsH) [AGN38008.1]
  BaLi_c22340 (YkoT) [AGN36588.1]
  BaLi_c37990 (TuaG) [AGN38113.1]
  BaLi_c41500 [AGN38462.1]
  BaLi_c36910 (EpsJ) [AGN38006.1]
  BaLi_c09110 (YolJ) [AGN35305.1]
  BaLi_c42260 (YdaM) [AGN38538.1]
  BaLi_c36960 (EpsE) [AGN38011.1]
  BaLi_c38210 (fragment) [AGN38135.1]
GT4
  BaLi_c32650 [AGN37609.1]
  BaLi_c22860 (YtcC) [AGN36636.1]
  BaLi_c36970 (EpsD) [AGN38012.1]
  BaLi_c36950 (EpsF) [AGN38010.1]
  BaLi_c24700 (BshA) [AGN36817.1]
  BaLi_c38040 (TuaC) [AGN38118.1]
  BaLi_c37980 (TuaH) [AGN38112.1]
  BaLi_c21980 [AGN36554.1]
  BaLi_c38280 [AGN38140.1]
  BaLi_c27490 (fragment) [AGN37097.1]
GT4+GT2
  BaLi_c09100 [AGN35304.1]
GT5
  BaLi_c33010 (GlgA) [AGN37645.1]
GT8
  BaLi_c40730 (GspA) [AGN38385.1]
GT26
  BaLi_c38310 (TagA) [AGN38143.1]
GT28
  BaLi_c33690 (YkoN) [AGN37684.1]
  BaLi_c24180 (UgtP) [AGN36765.1]
  BaLi_c17730 (MurG) [AGN36141.1]
GT35
  BaLi_c33000 (GlgP) [AGN37644.1]
GT51
  BaLi_c34080 (PbpD) [AGN37723.1]
  BaLi_c12120 (PbpF) [AGN35581.1]
  BaLi_c39920 (PbpG) [AGN38304.1]
  BaLi_c24550 (PonA) [AGN36802.1]
GT119
  BaLi_c40390 (Roda1) [AGN38351.1]
  BaLi_c40400 (Roda2) [AGN38352.1]
  BaLi_c17720 (SpovE) [AGN36140.1]
  BaLi_c07380 [AGN35134.1]
  BaLi_c17370 (FtsW) [AGN36105.1]
  BaLi_c07370 [AGN35133.1]
GT122
  BaLi_c36940 (EpsG) [AGN38009.1]
GTnc
  BaLi_c09090 [AGN35303.1]
PL1
  BaLi_c41260 (PelA) [AGN38438.1]
  BaLi_c15450 (PeL) [AGN35913.1]
  BaLi_c31330 (PelB) [AGN37478.1]
PL3
  BaLi_c37440 (PelC) [AGN38058.1]
PL9
  BaLi_c21610 (YwoF) [AGN36519.1]
PL11
  BaLi_c15200 (YesX) [AGN35888.1]
  BaLi_c15180 (YesW) [AGN35886.1]
PL26
  BaLi_c15240 (YetA) [AGN35892.1]
CE4
  BaLi_c25380 (Yhen2) [AGN36885.1]
  BaLi_c09310 (PdaA) [AGN35325.1]
  BaLi_c01960 (PdaB) [AGN34622.1]
  BaLi_c07440 (YjeA) [AGN35140.1]
  BaLi_c19290 (YlxY) [AGN36297.1]
CE7
  BaLi_c03950 (CaH) [AGN34809.1]
CE8
  BaLi_c35610 [AGN37876.1]
CE9
  BaLi_c43300 (NagA) (fragment) [AGN38638.1]
CE12
  BaLi_c15150 (YesT) [AGN35883.1]
  BaLi_c15220 (YesY) [AGN35890.1]
  BaLi_c15190 [AGN35887.1]
  BaLi_c41090 [AGN38421.1]
CE14
  BaLi_c24710 (BshB) [AGN36818.1]
AA10
  lytic chitin and cellulose monooxygenase (C1-specific) (ChbB; BpLPMO10; BaLi_c05460) [AGN34956.1]
CBM34+GH13
  BaLi_c07470 (MdxD) [AGN35143.1]
CBM48+GH13
  BaLi_c33040 (GlgB) [AGN37648.1]
CBM50
  BaLi_c30080 (SafA) [AGN37354.1]
  BaLi_c14830 [AGN35851.1]
CBM50+CBM50
  BaLi_c11130 (LytE) [AGN35486.1]
  BaLi_c14530 (Yoch1) [AGN35821.1]
  BaLi_c22920 (Yoch2) [AGN36642.1]
  BaLi_c25340 [AGN36881.1]
CBM50+CBM50+CBM50+CBM50
  BaLi_c23490 (CwlS) [AGN36698.1]
CBM50+CBM50+GH18
  BaLi_c19870 (YdhD) [AGN36355.1]
  BaLi_c00260 (YaaH) [AGN34464.1]
CBM63
  BaLi_c23550 (YoaJ) [AGN36704.1]
CBM68+CBM48+GH13
  BaLi_c32140 (AmyX) [AGN37558.1]